Glycine biosynthesis in Mediterraneibacter catenae

Class: Amino-acid biosynthesis. Proteins placed by automatic annotation (unreviewed entries).

Sub-pathway: glycine from L-serine
Step 1 of 1: glycine hydroxymethyltransferase (EC 2.1.2.1). Genes: glyA (FNY66_02085, A0A5M9I3C8)
  (6R)-5,10-methylene-5,6,7,8-tetrahydrofolate + glycine + H2O = (6S)-5,6,7,8-tetrahydrofolate + L-serine [RHEA:15481]
